Pyridoxal 5'-phosphate salvage in Sylvia borin

Class: Cofactor metabolism. Proteins placed by automatic annotation (unreviewed entries).

Sub-pathway: pyridoxal 5'-phosphate from pyridoxal
Step 1 of 1: pyridoxal kinase (EC 2.7.1.35). Genes: Pdxk (SYLBOR_R01944, A0A7L1FV33)
  pyridoxal + ATP = pyridoxal 5'-phosphate + ADP + H(+) [RHEA:10224]
  pyridoxamine + ATP = pyridoxamine 5'-phosphate + ADP + H(+) [RHEA:25104]
  pyridoxine + ATP = pyridoxine 5'-phosphate + ADP + H(+) [RHEA:25108]
